Organism: Mesorhizobium neociceri. Proteins placed by automatic annotation (unreviewed entries).

Sub-pathway: isopentenyl diphosphate from 1-deoxy-D-xylulose 5-phosphate
Step 3 of 6: 4-(cytidine 5'-diphospho)-2-C-methyl-D-erythritol kinase (EC 2.7.1.148). Genes: ispE (H0241_14670, A0A838B5Z4)
  4-CDP-2-C-methyl-D-erythritol + ATP = 4-CDP-2-C-methyl-D-erythritol 2-phosphate + ADP + H(+) [RHEA:18437]
Step 4 of 6: 2-C-methyl-D-erythritol 2,4-cyclodiphosphate synthase (EC 4.6.1.12); 2-C-methyl-D-erythritol 4-phosphate cytidylyltransferase (EC 2.7.7.60). Genes: ispDF (H0241_07965, A0A838B320)
  4-CDP-2-C-methyl-D-erythritol 2-phosphate = 2-C-methyl-D-erythritol 2,4-cyclic diphosphate + CMP [RHEA:23864]
  2-C-methyl-D-erythritol 4-phosphate + CTP + H(+) = 4-CDP-2-C-methyl-D-erythritol + diphosphate [RHEA:13429]
Step 5 of 6: (E)-4-hydroxy-3-methylbut-2-enyl-diphosphate synthase (flavodoxin) (EC 1.17.7.3). Genes: ispG (H0241_12960, A0A838B554)
  (2E)-4-hydroxy-3-methylbut-2-enyl diphosphate + oxidized [flavodoxin] + H2O + 2 H(+) = 2-C-methyl-D-erythritol 2,4-cyclic diphosphate + reduced [flavodoxin] [RHEA:43604]
Step 6 of 6: 4-hydroxy-3-methylbut-2-enyl diphosphate reductase (EC 1.17.7.4). Genes: ispH (H0241_14335, A0A838B466)
  isopentenyl diphosphate + 2 oxidized [2Fe-2S]-[ferredoxin] + H2O = (2E)-4-hydroxy-3-methylbut-2-enyl diphosphate + 2 reduced [2Fe-2S]-[ferredoxin] + 2 H(+) [RHEA:24488]
  dimethylallyl diphosphate + 2 oxidized [2Fe-2S]-[ferredoxin] + H2O = (2E)-4-hydroxy-3-methylbut-2-enyl diphosphate + 2 reduced [2Fe-2S]-[ferredoxin] + 2 H(+) [RHEA:24825]

Pathway: isopentenyl diphosphate biosynthesis via DXP pathway (isoprenoid biosynthesis) in Mesorhizobium neociceri.
